Organism: Pseudochrobactrum saccharolyticum. Proteins placed by automatic annotation (unreviewed entries).

Sub-pathway: XMP from IMP
Step 1 of 1: IMP dehydrogenase (EC 1.1.1.205). Genes: guaB (HNQ68_000192, A0A7W8AI31)
  IMP + NAD(+) + H2O = XMP + NADH + H(+) [RHEA:11708]

Pathway: XMP biosynthesis via de novo pathway (purine metabolism) in Pseudochrobactrum saccharolyticum.
